# Vancomycin resistance - Shigella flexneri NCTC1 (serotype 2a)
KEGG pathway sft01502
Organism: Shigella flexneri NCTC1 (serotype 2a) (Prokaryotes > Bacteria > Enterobacteria > Shigella)
The steps and any description are KEGG's general ones. This genome's genes are matched to them by orthology.
Class: Human Diseases > Drug resistance: antimicrobial

## Genes
ddpX (NCTC1_01885): Peptidase M15D, vanX D-ala-D-ala dipeptidase,D-alanyl-D-alanine dipeptidase,D-alanyl-D-alanine dipeptidase,D-ala-D-ala dipeptidase [K08641; EC 3.4.13.22]
ddl_2 (NCTC1_00243): D-alanyl-alanine synthetase A,D-alanine--D-alanine ligase A,D-alanyl-alanine synthetase A,Phosphoribosylaminoimidazole carboxylase (NCAIR synthetase),D-alanine--D-alanine ligase,D-ala D-ala ligase C-terminus [K01921; EC 6.3.2.4]
ddl_1 (NCTC1_00090): D-alanine--D-alanine ligase,D-alanine--D-alanine ligase B,D-alanine--D-alanine ligase,Glutathione synthase/Ribosomal protein S6 modification enzyme (glutaminyl transferase),D-alanine--D-alanine ligase,D-ala D-ala ligase C-terminus [K01921; EC 6.3.2.4]
alr (NCTC1_04515): alanine racemase,Alanine racemase, biosynthetic,alanine racemase,Uncharacterized protein conserved in bacteria,alanine racemase,Alanine racemase, N-terminal domain [K01775; EC 5.1.1.1]
dadX (NCTC1_01247): alanine racemase,Alanine racemase, catabolic,alanine racemase,Uncharacterized protein conserved in bacteria,alanine racemase,Alanine racemase, N-terminal domain [K01775; EC 5.1.1.1]
murF (NCTC1_00084): UDP-N-acetylmuramoyl-tripeptide--D-alanyl-D-alanine ligase,UDP-N-acetylmuramoyl-tripeptide--D-alanyl-D-alanine ligase,Folylpolyglutamate synthase, UDP-N-acetylmuramoyl-tripeptide--D-alanyl-D-alanine ligase,Mur ligase middle domain [K01929; EC 6.3.2.10]
mraY (NCTC1_00085): phospho-N-acetylmuramoyl-pentapeptide-transferase, Phospho-N-acetylmuramoyl-pentapeptide-transferase, phospho-N-acetylmuramoyl-pentapeptide-transferase, phospho-N-acetylmuramoyl-pentapeptide-transferase,Glycosyl transferase family 4 [K01000; EC 2.7.8.13]
murG (NCTC1_00088): undecaprenyldiphospho-muramoylpentapeptide beta-N-acetylglucosaminyltransferase, UDP-N-acetylglucosamine--N-acetylmuramyl-(pentapeptide) pyrophosphoryl-undecaprenol N-acetylglucosamine transferase,undecaprenyldiphospho-muramoylpentapeptide beta-N-acetylglucosaminyltransferase,Predicted glycosyl transferase,undecaprenyldiphospho-muramoylpentapeptide beta-N-acetylglucosaminyltransferase,Glycosyltransferase family 28 N-terminal domain [K02563; EC 2.4.1.227]
